Organism: Kineococcus xinjiangensis. Proteins placed by automatic annotation (unreviewed entries).

Sub-pathway: 2-amino-4-hydroxy-6-hydroxymethyl-7,8-dihydropteridine diphosphate from 7,8-dihydroneopterin triphosphate
Step 3 of 4: dihydroneopterin aldolase (EC 4.1.2.25). Genes: CLV92_11061 (A0A2S6IGU4)
  7,8-dihydroneopterin = 6-hydroxymethyl-7,8-dihydropterin + glycolaldehyde [RHEA:10540]
Step 4 of 4: 2-amino-4-hydroxy-6-hydroxymethyldihydropteridine diphosphokinase (EC 2.7.6.3). Genes: CLV92_11062 (A0A2S6IGT7)
  6-hydroxymethyl-7,8-dihydropterin + ATP = (7,8-dihydropterin-6-yl)methyl diphosphate + AMP + H(+) [RHEA:11412]

Sub-pathway: 7,8-dihydrofolate from 2-amino-4-hydroxy-6-hydroxymethyl-7,8-dihydropteridine diphosphate and 4-aminobenzoate
Step 1 of 2: dihydropteroate synthase (EC 2.5.1.15). Genes: CLV92_11060 (A0A2S6IGU1)
  (7,8-dihydropterin-6-yl)methyl diphosphate + 4-aminobenzoate = 7,8-dihydropteroate + diphosphate [RHEA:19949]

Sub-pathway: 5,6,7,8-tetrahydrofolate from 7,8-dihydrofolate
Step 1 of 1: dihydrofolate reductase (EC 1.5.1.3). Genes: CLV92_113116 (A0A2S6IER3)
  (6S)-5,6,7,8-tetrahydrofolate + NADP(+) = 7,8-dihydrofolate + NADPH + H(+) [RHEA:15009]

Pathway: tetrahydrofolate biosynthesis (cofactor biosynthesis) in Kineococcus xinjiangensis.
